One subsystem of Gut microbiome atlas model msp_1560, a genome-scale metabolic model of unclassified Muribaculaceae (metagenomic species pangenome msp_1560): 16 reactions.
The model file names no subsystems; reactions are grouped by the subsystem or pathway that their identifiers have in BiGG, VMH, KEGG or MetaCyc, so a group may be only a fragment of its pathway.

1. (R)-Mevalonate:NAD+ oxidoreductase (CoA-acetylating), EC 1.1.1.88
   2 NAD + CoA + Mevalonic acid ⇌ 2 NADH + 2 H+ + HMG-CoA  (cytosol)

2. ATP:(R)-5-phosphomevalonate phosphotransferase, EC 2.7.4.2
   ATP + 5-phosphomevalonate ⇌ ADP + 5-diphosphomevalonate  (cytosol)

3. ATP:(R)-5-diphosphomevalonate carboxy-lyase (dehydrating), EC 4.1.1.33
   ATP + 5-diphosphomevalonate → ADP + Phosphate + CO2 + Isopentenyldiphosphate  (cytosol)

4. Isopentenyl-diphosphate delta3-delta2-isomerase, EC 5.3.3.2
   Isopentenyldiphosphate ⇌ DMAPP  (cytosol)

5. Dimethylallyl-diphosphate:isopentenyl-diphosphate, EC 2.5.1.1, 2.5.1.10, 2.5.1.29
   Isopentenyldiphosphate + DMAPP → PPi + Geranyldiphosphate  (cytosol)

6. Geranyl-diphosphate:isopentenyl-diphosphate geranyltrans-transferase, EC 2.5.1.1, 2.5.1.10, 2.5.1.29
   Isopentenyldiphosphate + Geranyldiphosphate → PPi + Farnesyldiphosphate  (cytosol)

7. trans,trans-Farnesyl-diphosphate:isopentenyl-diphosphate, EC 2.5.1.29
   Isopentenyldiphosphate + Farnesyldiphosphate → PPi + Geranylgeranyl diphosphate  (cytosol)

8. decaprenyl synthase, EC 2.5.1.91
   7 Isopentenyldiphosphate + Farnesyldiphosphate → 7 PPi + all trans Decaprenyl diphosphate  (cytosol)

9. di-trans,poly-cis-Decaprenyl-diphosphate:isopentenyl-diphosphate, EC 2.5.1.31
   7 Isopentenyldiphosphate + trans,trans,cis-Geranylgeranyl diphosphate → 7 PPi + Bactoprenyl diphosphate  (cytosol)

10. CTP: 2-C-Methyl-D-erythritol 4-phosphate cytidylyltransferase, EC 2.7.7.60
   CTP + 2-C-methyl-D-erythritol4-phosphate ⇌ PPi + 4--cytidine5-diphospho-2-C-methyl-D-erythritol  (cytosol)

11. ATP: 4-(Cytidine 5'-diphospho)-2-C-methyl-D-erythritol, EC 2.7.1.148
   ATP + 4--cytidine5-diphospho-2-C-methyl-D-erythritol ⇌ ADP + 2-phospho-4--cytidine5-diphospho-2-C-methyl-D-erythritol  (cytosol)

12. 2-Phospho-4-(cytidine 5'-diphospho)-2-C-methyl-D-erythritol, EC 4.6.1.12
   CMP + 2-C-methyl-D-erythritol2-4-cyclodiphosphate → 2-phospho-4--cytidine5-diphospho-2-C-methyl-D-erythritol  (cytosol)

13. 1-Deoxy-D-xylulose-5-phosphate isomeroreductase, EC 1.1.1.267
   NADP + 2-C-methyl-D-erythritol4-phosphate ⇌ NADPH + H+ + 1-deoxy-D-xylulose5-phosphate  (cytosol)

14. (E)-4-hydroxy-3-methylbut-2-en-1-yl-diphosphate:oxidized ferredoxinoxidoreductase (hydrating), EC 1.17.7.1
   2-C-methyl-D-erythritol2-4-cyclodiphosphate + 2 Reducedferredoxin ⇌ H2O + 1-Hydroxy-2-methyl-2-butenyl 4-diphosphate + 2 Oxidizedferredoxin  (cytosol)

15. isopentenyl-diphosphate:NAD(P)+ oxidoreductase, EC 1.17.1.2
   NADPH + H+ + 1-Hydroxy-2-methyl-2-butenyl 4-diphosphate → H2O + NADP + Isopentenyldiphosphate  (cytosol)

16. 1-hydroxy-2-methyl-2-(E)-butenyl 4-diphosphate reductase (dmpp), EC 1.17.1.2
   NADH + H+ + 1-Hydroxy-2-methyl-2-butenyl 4-diphosphate → H2O + NAD + DMAPP  (cytosol)

Subsystem: Terpenoid backbone biosynthesis